730.57 (emmamglass/Bacterial_Pathogens_GENRE_Database): Glycerolipid metabolism
Organism: Pseudactinobacillus ducreyi
5 reactions and 8 genes.
The model file names no subsystems; reactions are grouped by the subsystem or pathway that their identifiers have in BiGG, VMH, KEGG or MetaCyc, so a group may be only a fragment of its pathway.
The model names genes by KEGG entries, such as asi:ASU2_02395. These are probably homologs, not this organism's own genes.

reaction | equation | compartment | EC | gene rule | PMID
rxn00615_c: ATP:glycerol 3-phosphotransferase | Glycerol + ATP <=> ADP + H+ + Glycerol-3-phosphate | cytosol | 2.7.1.30 | asi:ASU2_02395 | -
rxn05901_c: acyl-CoA:sn-glycerol-3-phosphate 1-O-acyltransferase | Glycerol-3-phosphate + Acyl-CoA + H+ <=> 1-Acyl-sn-glycerol 3-phosphate + CoA | cytosol | 2.3.1.15 | hdu:HD_0546 or hdu:HD_0773 or hdu:HD_0977 | -
rxn06140_c: Acyl-Coa:1-Acyl-Sn-Glycerol-3-Phosphate 2-O-Acyltransferase | CoA + 2 H+ + 1,2-diacyl-sn-glycerol 3-phosphate <=> 1-Acyl-sn-glycerol 3-phosphate + Acyl-CoA | cytosol | 2.3.1.51 | hdu:HD_0049 | -
rxn06850_c: Phosphatidylglycerol:Membrane-Derived-Oligosaccharide-D-Glucose Glycerophosphotransferase | Diglucosyl-diacylglycerol + Phosphatidylglycerol <=> Glycerophosphoglycoglycerolipid + 1,2-Diacyl-sn-glycerol | cytosol | 2.7.8.20 | cohn:KCTCHS21_57100 | -
rxn06139_c: ATP:1,2-diacylglycerol 3-phosphotransferase | ATP + 1,2-Diacyl-sn-glycerol <=> 1,2-diacyl-sn-glycerol 3-phosphate + ADP + H+ | cytosol | 2.7.1.107 | hdu:HD_1253 or apr:Apre_0330 | -

Genes: hdu:HD_0546, hdu:HD_0773, hdu:HD_0977, asi:ASU2_02395, cohn:KCTCHS21_57100, hdu:HD_1253, apr:Apre_0330, hdu:HD_0049